One subsystem of AGORA2 Ralstonia insidiosa FC1138, a genome-scale metabolic model of Ralstonia insidiosa FC1138, version 2.01: 5 reactions and 8 genes.

reaction | equation | compartment | EC | gene rule | PMID
galactonate dehydratase | D-Galactonate -> 2-Dehydro-3-deoxy-D-galactonate + H2O | cytosol | 4.2.1.6 | ACS15_RS14440 | -
2-dehydro-3-deoxygalactonokinase | 2-Dehydro-3-deoxy-D-galactonate + ATP -> 2-Dehydro-3-deoxy-D-galactonate 6-phosphate + ADP + H+ | cytosol | 2.7.1.58 | ACS15_RS14480 | -
2-dehydro-3-deoxy-6-phosphogalactonate aldolase | 2-Dehydro-3-deoxy-D-galactonate 6-phosphate <-> Glyceraldehyde 3-phosphate + Pyruvate | cytosol | 4.1.2.21 | ACS15_RS14445 | -
UTP-Glucose-1-Phosphate Uridylyltransferase | D-Glucose 1-phosphate + H+ + UTP <-> Diphosphate + UDPglucose | cytosol | 2.7.7.9 | ACS15_RS04470 or ACS15_RS25760 | -
UDPglucose 4-Epimerase | UDPglucose <-> UDP-D-galactose(2-) | cytosol | 5.1.3.2 | ACS15_RS21080 or ACS15_RS19815 or ACS15_RS21810 | -

Genes: ACS15_RS14480, ACS15_RS14445, ACS15_RS14440, ACS15_RS04470, ACS15_RS25760, ACS15_RS21080, ACS15_RS19815, ACS15_RS21810

Subsystem: Galactose metabolism